# Pinene, camphor and geraniol degradation - Arcobacter nitrofigilis
KEGG pathway ant00907
Organism: Arcobacter nitrofigilis (Prokaryotes > Bacteria > Campylobacterota > Arcobacter)
Projected from a reference pathway through KEGG orthologs, so not all of it need apply to this organism.
Class: Metabolism > Metabolism of terpenoids and polyketides

## Reactions
7-Methyl-3-oxo-6-octenoyl-CoA => 5-Methylhex-4-enoyl-CoA. 7-Methyl-3-oxo-6-octenoyl-CoA + CoA <=> 5-Methylhex-4-enoyl-CoA + Acetyl-CoA (R08091, EC 2.3.1.16). Catalysed by acetyl-CoA acyltransferase: Arnit_1348.
(2E)-5-Methylhexa-2,4-dienoyl-CoA => 3-Hydroxy-5-methylhex-4-enoyl-CoA. (2E)-5-Methylhexa-2,4-dienoyl-CoA + H2O <=> 3-Hydroxy-5-methylhex-4-enoyl-CoA (R08093, EC 4.2.1.17). Catalysed by 3-hydroxyacyl-CoA dehydrogenase / enoyl-CoA hydratase / 3-hydroxybutyryl-CoA epimerase: Arnit_1347.
3-Hydroxy-5-methylhex-4-enoyl-CoA => 5-Methyl-3-oxo-4-hexenoyl-CoA. 3-Hydroxy-5-methylhex-4-enoyl-CoA + NAD+ <=> 5-Methyl-3-oxo-4-hexenoyl-CoA + NADH + H+ (R08094, EC 1.1.1.35). Catalysed by 3-hydroxyacyl-CoA dehydrogenase / enoyl-CoA hydratase / 3-hydroxybutyryl-CoA epimerase: Arnit_1347.
5-Methyl-3-oxo-4-hexenoyl-CoA => 3-Methylcrotonyl-CoA. 5-Methyl-3-oxo-4-hexenoyl-CoA + CoA <=> 3-Methylcrotonyl-CoA + Acetyl-CoA (R08095, EC 2.3.1.16). Catalysed by acetyl-CoA acyltransferase: Arnit_1348.
cis-2-Methyl-5-isopropylhexa-2,5-dienoyl-CoA => 3-Hydroxy-2,6-dimethyl-5-methylene-heptanoyl-CoA. cis-2-Methyl-5-isopropylhexa-2,5-dienoyl-CoA + H2O <=> 3-Hydroxy-2,6-dimethyl-5-methylene-heptanoyl-CoA (R06411, EC 4.2.1.17). Catalysed by 3-hydroxyacyl-CoA dehydrogenase / enoyl-CoA hydratase / 3-hydroxybutyryl-CoA epimerase: Arnit_1347.
trans-2-Methyl-5-isopropylhexa-2,5-dienoyl-CoA => 3-Hydroxy-2,6-dimethyl-5-methylene-heptanoyl-CoA. trans-2-Methyl-5-isopropylhexa-2,5-dienoyl-CoA + H2O <=> 3-Hydroxy-2,6-dimethyl-5-methylene-heptanoyl-CoA (R06412, EC 4.2.1.17). Catalysed by 3-hydroxyacyl-CoA dehydrogenase / enoyl-CoA hydratase / 3-hydroxybutyryl-CoA epimerase: Arnit_1347.
